Organism: Cardamine hirsuta
Source: MapMan bin assignment (PLAZA 5.0)

Plastid (19):
CARHR002500, CARHR021260, CARHR047660, CARHR062270, CARHR066810, CARHR068320, CARHR078570, CARHR083150, CARHR094580, CARHR095240, CARHR095250, CARHR106370, CARHR112150, CARHR130520, CARHR162630, CARHR181880, CARHR189560, CARHR266320, CARHR268640

Mitochondrion and peroxisome (16):
CARHR136480 CARHR006150 CARHR156070 CARHR169250 CARHR171380 CARHR167290 CARHR191190 CARHR037350 CARHR241750 CARHR120980 CARHR105190 CARHR200720 CARHR076370 CARHR206890 CARHR140990 CARHR207190

MapMan bin: Cell cycle organisation > organelle division
Identifier: 13.6
Parent bin: Cell cycle organisation
Child terms with annotated genes: Cell cycle organisation > organelle division > plastid division (19); Cell cycle organisation > organelle division > mitochondrion and peroxisome division (16)
